# One carbon pool by folate - Petromyzon marinus (sea lamprey)
KEGG pathway pmrn00670
Organism: Petromyzon marinus (sea lamprey) (Eukaryotes > Animals > other Vertebrates > Jawless fishes)
Projected from a reference pathway through KEGG orthologs, so not all of it need apply to this organism.
Class: Metabolism > Metabolism of cofactors and vitamins

## C1-unit interconversion, eukaryotes (module M00141, complete in this genome)
1) Tetrahydrofolate <=> 5,10-Methylenetetrahydrofolate. 5,10-Methylenetetrahydrofolate + Glycine + H2O <=> Tetrahydrofolate + L-Serine (R00945, EC 2.1.2.1). Catalysed by glycine hydroxymethyltransferase: SHMT2 (116938591), SHMT1 (116951505).
2) 5,10-Methylenetetrahydrofolate <=> 5,10-Methenyltetrahydrofolate. 5,10-Methylenetetrahydrofolate + NADP+ <=> 5,10-Methenyltetrahydrofolate + NADPH (R01220, EC 1.5.1.5). Catalysed by methylenetetrahydrofolate dehydrogenase (NADP+) / methenyltetrahydrofolate cyclohydrolase / formyltetrahydrofolate synthetase: 116953991, MTHFD1 (116954031). Alternatively: 5,10-Methylenetetrahydrofolate + NAD+ <=> 5,10-Methenyltetrahydrofolate + NADH (R01218, EC 1.5.1.15). Catalysed by methylenetetrahydrofolate dehydrogenase(NAD+) / 5,10-methenyltetrahydrofolate cyclohydrolase: 116944502.
3) 5,10-Methenyltetrahydrofolate <=> 10-Formyltetrahydrofolate. 5,10-Methenyltetrahydrofolate + H2O <=> 10-Formyltetrahydrofolate + H+ (R01655, EC 3.5.4.9). Catalysed by methylenetetrahydrofolate dehydrogenase (NADP+) / methenyltetrahydrofolate cyclohydrolase / formyltetrahydrofolate synthetase: 116953991, MTHFD1; methylenetetrahydrofolate dehydrogenase(NAD+) / 5,10-methenyltetrahydrofolate cyclohydrolase: 116944502.
4) 10-Formyltetrahydrofolate <=> Tetrahydrofolate. Tetrahydrofolate + Formate + ATP <=> ADP + Orthophosphate + 10-Formyltetrahydrofolate (R00943, EC 6.3.4.3). Catalysed by methylenetetrahydrofolate dehydrogenase (NADP+) / methenyltetrahydrofolate cyclohydrolase / formyltetrahydrofolate synthetase: 116953991, MTHFD1.

## Methionine degradation (module M00035, complete in this genome)
1) L-Methionine => S-Adenosyl-L-methionine. Orthophosphate + Diphosphate + S-Adenosyl-L-methionine <=> ATP + L-Methionine + H2O (R00177, EC 2.5.1.6). Catalysed by S-adenosylmethionine synthetase: 116937781, MAT2B (116942844), 116956974.
2) S-Adenosyl-L-methionine => S-Adenosyl-L-homocysteine. S-Adenosyl-L-methionine + DNA cytosine <=> S-Adenosyl-L-homocysteine + 5-Methylcytosine in DNA (R04858, EC 2.1.1.37). Catalysed by DNA (cytosine-5)-methyltransferase 1: DNMT1 (116944956); DNA (cytosine-5)-methyltransferase 3: 116942556, 116946479, DNMT3A (116957638).
3) S-Adenosyl-L-homocysteine => L-Homocysteine. S-Adenosyl-L-homocysteine + H2O <=> Adenosine + L-Homocysteine (R00192, EC 3.13.2.1). Catalysed by adenosylhomocysteinase: AHCY (116945829), 116947597, 116949293, 116951304.
4) L-Serine + L-Homocysteine => L-Cystathionine. L-Serine + L-Homocysteine <=> L-Cystathionine + H2O (R01290, EC 4.2.1.22). Catalysed by cystathionine beta-synthase: 116948170.

## Betaine biosynthesis, choline => betaine (module M00555, complete in this genome)
1) Choline => Betaine aldehyde. Choline + Acceptor <=> Betaine aldehyde + Reduced acceptor (R01025, EC 1.1.99.1). Catalysed by choline dehydrogenase: 116950745, CHDH (116952732).
2) Betaine aldehyde => Betaine. Betaine aldehyde + NAD+ + H2O <=> Betaine + NADH + 2 H+ (R02565, EC 1.2.1.8). Catalysed by aldehyde dehydrogenase family 7 member A1: ALDH7A1 (116941999). Alternatively: Betaine aldehyde + NADP+ + H2O <=> Betaine + NADPH + 2 H+ (R02566, EC 1.2.1.8). Catalysed by aldehyde dehydrogenase family 7 member A1: ALDH7A1.

## Betaine metabolism, animals, betaine => glycine (module M00974, complete in this genome)
1) Betaine => N,N-Dimethylglycine. Betaine + L-Homocysteine <=> N,N-Dimethylglycine + L-Methionine (R02821, EC 2.1.1.5). Catalysed by betaine-homocysteine S-methyltransferase: 116942187.
2) N,N-Dimethylglycine => Sarcosine. N,N-Dimethylglycine + Tetrahydrofolate + Electron-transferring flavoprotein <=> Sarcosine + 5,10-Methylenetetrahydrofolate + Reduced electron-transferring flavoprotein (R01565, EC 1.5.8.4). Catalysed by dimethylglycine dehydrogenase: DMGDH (116942188).
3) Sarcosine => Glycine. Sarcosine + Tetrahydrofolate + Electron-transferring flavoprotein <=> Glycine + 5,10-Methylenetetrahydrofolate + Reduced electron-transferring flavoprotein (R00611, EC 1.5.8.3). Catalysed by sarcosine dehydrogenase: SARDH (116953236).

## Further reactions
- L-Cystathionine => L-Cysteine. L-Cystathionine + H2O <=> L-Cysteine + Ammonia + 2-Oxobutanoate (R01001, EC 4.4.1.1). Catalysed by cystathionine gamma-lyase: CTH (116941753).
- 5-Methyltetrahydrofolate <=> Tetrahydrofolate. 5-Methyltetrahydrofolate + L-Homocysteine <=> Tetrahydrofolate + L-Methionine (R00946, EC 2.1.1.13). Catalysed by 5-methyltetrahydrofolate--homocysteine methyltransferase: MTR (116947267).
- Tetrahydrofolate <=> 5,10-Methylenetetrahydrofolate. [Protein]-S8-aminomethyldihydrolipoyllysine + Tetrahydrofolate <=> Dihydrolipoylprotein + 5,10-Methylenetetrahydrofolate + Ammonia (R04125, EC 2.1.2.10). Catalysed by glycine cleavage system T protein (aminomethyltransferase): AMT (116951631).
- 5,10-Methylenetetrahydrofolate => 5-Methyltetrahydrofolate. 5-Methyltetrahydrofolate + NADP+ <=> 5,10-Methylenetetrahydrofolate + NADPH + H+ (R01224, EC 1.5.1.53). Catalysed by methylenetetrahydrofolate reductase (NADPH): MTHFR (116955583).
- 5,10-Methylenetetrahydrofolate <=> Dihydrofolate. dUMP + 5,10-Methylenetetrahydrofolate <=> Dihydrofolate + dTMP (R02101, EC 2.1.1.45). Catalysed by thymidylate synthase: TYMS (116941696).
- Dihydrofolate <=> Tetrahydrofolate. Tetrahydrofolate + NAD+ <=> Dihydrofolate + NADH + H+ (R00936, EC 1.5.1.3). Catalysed by dihydrofolate reductase: DHFR (116953564).
- Dihydrofolate <=> Tetrahydrofolate. Tetrahydrofolate + NADP+ <=> Dihydrofolate + NADPH + H+ (R00939, EC 1.5.1.3). Catalysed by dihydrofolate reductase: DHFR.
- 5,10-Methenyltetrahydrofolate => Folinic acid. Folinic acid <=> 5,10-Methenyltetrahydrofolate + H2O (R02300, EC 2.1.2.10). Catalysed by glycine cleavage system T protein (aminomethyltransferase): AMT.
- Folinic acid => 5,10-Methenyltetrahydrofolate. ATP + Folinic acid + H+ <=> ADP + Orthophosphate + 5,10-Methenyltetrahydrofolate (R02301, EC 6.3.3.2). Catalysed by 5-formyltetrahydrofolate cyclo-ligase: MTHFS (116943698).
- 5,10-Methenyltetrahydrofolate <=> 5-Formiminotetrahydrofolate. 5-Formiminotetrahydrofolate + H+ <=> 5,10-Methenyltetrahydrofolate + Ammonia (R02302, EC 4.3.1.4). Catalysed by glutamate formiminotransferase / formiminotetrahydrofolate cyclodeaminase: FTCD (116948670).
- 5-Formiminotetrahydrofolate <=> Tetrahydrofolate. 5-Formiminotetrahydrofolate + L-Glutamate <=> Tetrahydrofolate + N-Formimino-L-glutamate (R02287, EC 2.1.2.5). Catalysed by glutamate formiminotransferase / formiminotetrahydrofolate cyclodeaminase: FTCD.
- 5,10-Methenyltetrahydrofolate => Tetrahydrofolate. 5'-Phosphoribosylglycinamide + 5,10-Methenyltetrahydrofolate + H2O <=> 5'-Phosphoribosyl-N-formylglycinamide + Tetrahydrofolate (R04326, EC 2.1.2.2). Catalysed by phosphoribosylamine--glycine ligase / phosphoribosylglycinamide formyltransferase / phosphoribosylformylglycinamidine cyclo-ligase: GART (116956021).
- Folinic acid => Tetrahydrofolate. Folinic acid + L-Glutamate <=> Tetrahydrofolate + N-Formyl-L-glutamate (R03189, EC 2.1.2.5). Catalysed by glutamate formiminotransferase / formiminotetrahydrofolate cyclodeaminase: FTCD.
- 10-Formyltetrahydrofolate => Tetrahydrofolate. 10-Formyltetrahydrofolate + NADP+ + H2O <=> Tetrahydrofolate + CO2 + NADPH + H+ (R00941, EC 1.5.1.6). Catalysed by formyltetrahydrofolate dehydrogenase: ALDH1L2 (116942317), 116952313.
- 10-Formyltetrahydrofolate <=> Tetrahydrofolate. 10-Formyltetrahydrofolate + 5'-Phosphoribosylglycinamide <=> Tetrahydrofolate + 5'-Phosphoribosyl-N-formylglycinamide (R04325, EC 2.1.2.2). Catalysed by phosphoribosylamine--glycine ligase / phosphoribosylglycinamide formyltransferase / phosphoribosylformylglycinamidine cyclo-ligase: GART.
- 10-Formyltetrahydrofolate <=> Tetrahydrofolate. 10-Formyltetrahydrofolate + 1-(5'-Phosphoribosyl)-5-amino-4-imidazolecarboxamide <=> Tetrahydrofolate + 1-(5'-Phosphoribosyl)-5-formamido-4-imidazolecarboxamide (R04560, EC 2.1.2.3). Catalysed by phosphoribosylaminoimidazolecarboxamide formyltransferase / IMP cyclohydrolase: ATIC (116948733).
- Glycine + S-Adenosyl-L-methionine => Sarcosine + S-Adenosyl-L-homocysteine. S-Adenosyl-L-methionine + Glycine <=> S-Adenosyl-L-homocysteine + Sarcosine (R00367, EC 2.1.1.20). Catalysed by glycine N-methyltransferase: GNMT (116948385).
- L-Homocysteine => L-Methionine. S-Methyl-L-methionine + L-Homocysteine <=> 2 L-Methionine (R11063, EC 2.1.1.10). Catalysed by homocysteine S-methyltransferase: 116956315.
- Folate => Tetrahydrofolate. Tetrahydrofolate + 2 NAD+ <=> Folate + 2 NADH + 2 H+ (R00937, EC 1.5.1.3). Catalysed by dihydrofolate reductase: DHFR.
- Folate => Tetrahydrofolate. Tetrahydrofolate + 2 NADP+ <=> Folate + 2 NADPH + 2 H+ (R00940, EC 1.5.1.3). Catalysed by dihydrofolate reductase: DHFR.
- Folate <=> Dihydrofolate. Dihydrofolate + NAD+ <=> Folate + NADH + H+ (R02235, EC 1.5.1.3). Catalysed by dihydrofolate reductase: DHFR.
- Folate <=> Dihydrofolate. Dihydrofolate + NADP+ <=> Folate + NADPH + H+ (R02236, EC 1.5.1.3). Catalysed by dihydrofolate reductase: DHFR.

## Other genes on the map
- GLDC (116951818): glycine dehydrogenase (decarboxylating), mitochondrial [K00281; EC 1.4.4.2]
- DLD (116947485): dihydrolipoyl dehydrogenase, mitochondrial [K00382; EC 1.8.1.4]
- GCSH (116945832): glycine cleavage system H protein, mitochondrial [K02437]

## Modules complete in this genome
- Methionine degradation (M00035)
- C1-unit interconversion, eukaryotes (M00141)
- Cysteine biosynthesis, homocysteine + serine => cysteine (M00338)
- Betaine biosynthesis, choline => betaine (M00555)
- Glycine cleavage system (M00621)
- Betaine metabolism, animals, betaine => glycine (M00974)
